# Aminoacyl-tRNA biosynthesis - Gymnogyps californianus (California condor)
KEGG pathway gcl00970
Organism: Gymnogyps californianus (California condor) (Eukaryotes > Animals > Birds > Accipitriformes)
Genes are placed on KEGG's reference pathway by orthology. The organism may not use every step.
Class: Genetic Information Processing > Translation

[Reactions]
  L-Tyrosine => L-Tyrosyl-tRNA(Tyr). ATP + L-Tyrosine + tRNA(Tyr) <=> AMP + Diphosphate + L-Tyrosyl-tRNA(Tyr) (R02918, EC 6.1.1.1). Catalysed by tyrosyl-tRNA synthetase: YARS1 (127025038), YARS2 (127029351).
  L-Alanine => L-Alanyl-tRNA. ATP + L-Alanine + tRNA(Ala) <=> AMP + Diphosphate + L-Alanyl-tRNA (R03038, EC 6.1.1.7). Catalysed by alanyl-tRNA synthetase: AARS2 (127014046), AARS1 (127020921).
  L-Arginine => L-Arginyl-tRNA(Arg). ATP + L-Arginine + tRNA(Arg) <=> AMP + Diphosphate + L-Arginyl-tRNA(Arg) (R03646, EC 6.1.1.19). Catalysed by arginyl-tRNA synthetase: RARS2 (127014351), RARS1 (127021851).
  L-Asparagine => L-Asparaginyl-tRNA(Asn). ATP + L-Asparagine + tRNA(Asn) <=> AMP + Diphosphate + L-Asparaginyl-tRNA(Asn) (R03648, EC 6.1.1.22). Catalysed by asparaginyl-tRNA synthetase: NARS2 (127019600), NARS1 (127027347).
  L-Asparaginyl-tRNA(Asn) => L-Aspartyl-tRNA(Asn). L-Asparaginyl-tRNA(Asn) + L-Glutamate + Orthophosphate + ADP <=> L-Aspartyl-tRNA(Asn) + L-Glutamine + ATP + H2O (R04212, EC 6.3.5.6). Catalysed by aspartyl-tRNA(Asn)/glutamyl-tRNA(Gln) amidotransferase subunit A: QRSL1 (127015099); aspartyl-tRNA(Asn)/glutamyl-tRNA(Gln) amidotransferase subunit B: GATB (127015763); aspartyl-tRNA(Asn)/glutamyl-tRNA(Gln) amidotransferase subunit C: GATC (127022991).
  L-Cysteine => L-Cysteinyl-tRNA(Cys). ATP + L-Cysteine + tRNA(Cys) <=> AMP + Diphosphate + L-Cysteinyl-tRNA(Cys) (R03650, EC 6.1.1.16). Catalysed by cysteinyl-tRNA synthetase: CARS1 (127016721), CARS2 (127016753).
  L-Glutamine => Glutaminyl-tRNA. ATP + L-Glutamine + tRNA(Gln) <=> AMP + Diphosphate + Glutaminyl-tRNA (R03652, EC 6.1.1.18). Catalysed by glutaminyl-tRNA synthetase: QARS1 (127021680).
  Glutaminyl-tRNA => L-Glutamyl-tRNA(Gln). Glutaminyl-tRNA + L-Glutamate + Orthophosphate + ADP <=> L-Glutamyl-tRNA(Gln) + L-Glutamine + ATP + H2O (R03905, EC 6.3.5.7). Catalysed by aspartyl-tRNA(Asn)/glutamyl-tRNA(Gln) amidotransferase subunit A: QRSL1; aspartyl-tRNA(Asn)/glutamyl-tRNA(Gln) amidotransferase subunit B: GATB; aspartyl-tRNA(Asn)/glutamyl-tRNA(Gln) amidotransferase subunit C: GATC.
  Glycine => Glycyl-tRNA(Gly). ATP + Glycine + tRNA(Gly) <=> AMP + Diphosphate + Glycyl-tRNA(Gly) (R03654, EC 6.1.1.14). Catalysed by glycyl-tRNA synthetase: GARS1 (127012837).
  L-Histidine => L-Histidyl-tRNA(His). ATP + L-Histidine + tRNA(His) <=> AMP + Diphosphate + L-Histidyl-tRNA(His) (R03655, EC 6.1.1.21). Catalysed by histidyl-tRNA synthetase: 127021805, HARS1 (127021806).
  L-Isoleucine => L-Isoleucyl-tRNA(Ile). ATP + L-Isoleucine + tRNA(Ile) <=> AMP + Diphosphate + L-Isoleucyl-tRNA(Ile) (R03656, EC 6.1.1.5). Catalysed by isoleucyl-tRNA synthetase: IARS2 (127014132), IARS1 (127021433).
  L-Leucine => L-Leucyl-tRNA. ATP + L-Leucine + tRNA(Leu) <=> AMP + Diphosphate + L-Leucyl-tRNA (R03657, EC 6.1.1.4). Catalysed by leucyl-tRNA synthetase: LARS2 (127013774), LARS1 (127021928).
  L-Lysine => L-Lysyl-tRNA. ATP + L-Lysine + tRNA(Lys) <=> AMP + Diphosphate + L-Lysyl-tRNA (R03658, EC 6.1.1.6). Catalysed by lysyl-tRNA synthetase, class II: KARS1 (127020906).
  L-Methionine => L-Methionyl-tRNA. ATP + L-Methionine + tRNA(Met) <=> AMP + Diphosphate + L-Methionyl-tRNA (R03659, EC 6.1.1.10). Catalysed by methionyl-tRNA synthetase: MARS2 (127019691), MARS1 (127028535).
  L-Methionyl-tRNA + 10-Formyltetrahydrofolate <=> Tetrahydrofolate + N-Formylmethionyl-tRNA (R03940, EC 2.1.2.9). Catalysed by methionyl-tRNA formyltransferase: MTFMT (127020748).
  L-Phenylalanine => L-Phenylalanyl-tRNA(Phe). ATP + L-Phenylalanine + tRNA(Phe) <=> AMP + Diphosphate + L-Phenylalanyl-tRNA(Phe) (R03660, EC 6.1.1.20). Catalysed by phenylalanyl-tRNA synthetase alpha chain: FARS2 (127013731); phenylalanyl-tRNA synthetase beta chain: FARSB (127020012).
  L-Proline => L-Prolyl-tRNA(Pro). ATP + L-Proline + tRNA(Pro) <=> AMP + Diphosphate + L-Prolyl-tRNA(Pro) (R03661, EC 6.1.1.15). Catalysed by prolyl-tRNA synthetase: PARS2 (127019266); bifunctional glutamyl/prolyl-tRNA synthetase: EPRS1 (127014292).
  L-Serine => L-Seryl-tRNA(Ser). ATP + L-Serine + tRNA(Ser) <=> AMP + Diphosphate + L-Seryl-tRNA(Ser) (R03662, EC 6.1.1.11). Catalysed by seryl-tRNA synthetase: SARS2 (127028227).
  L-Threonine => L-Threonyl-tRNA(Thr). ATP + L-Threonine + tRNA(Thr) <=> AMP + Diphosphate + L-Threonyl-tRNA(Thr) (R03663, EC 6.1.1.3). Catalysed by threonyl-tRNA synthetase: TARS3 (127020870), TARS2 (127026927), TARS1 (127027167).
  L-Tryptophan => L-Tryptophanyl-tRNA(Trp). ATP + L-Tryptophan + tRNA(Trp) <=> AMP + Diphosphate + L-Tryptophanyl-tRNA(Trp) (R03664, EC 6.1.1.2). Catalysed by tryptophanyl-tRNA synthetase: WARS1 (127016825), WARS2 (127026095).
  L-Aspartate => L-Aspartyl-tRNA(Asp). tRNA(Asp) + L-Aspartate + ATP <=> L-Aspartyl-tRNA(Asp) + Diphosphate + AMP (R05577, EC 6.1.1.12). Catalysed by aspartyl-tRNA synthetase: DARS2 (127019055); aspartyl-tRNA synthetase: DARS1 (127018645).
  L-Glutamate => L-Glutamyl-tRNA(Glu). tRNA(Glu) + L-Glutamate + ATP <=> L-Glutamyl-tRNA(Glu) + Diphosphate + AMP (R05578, EC 6.1.1.17). Catalysed by glutamyl-tRNA synthetase: EARS2 (127022524); bifunctional glutamyl/prolyl-tRNA synthetase: EPRS1.
  L-Serine => L-Seryl-tRNA(Sec). ATP + L-Serine + tRNA(Sec) <=> AMP + Diphosphate + L-Seryl-tRNA(Sec) (R08218, EC 6.1.1.11). Catalysed by seryl-tRNA synthetase: SARS2.
  L-Seryl-tRNA(Sec) => O-Phosphoseryl-tRNA(Sec). L-Seryl-tRNA(Sec) + ATP <=> O-Phosphoseryl-tRNA(Sec) + ADP (R08223, EC 2.7.1.164). Catalysed by O-phosphoseryl-tRNA(Sec) kinase: PSTK (127017806).
  O-Phosphoseryl-tRNA(Sec) => L-Selenocysteinyl-tRNA(Sec). O-Phosphoseryl-tRNA(Sec) + Selenophosphoric acid + H2O <=> L-Selenocysteinyl-tRNA(Sec) + 2 Orthophosphate (R08224, EC 2.9.1.2). Catalysed by O-phospho-L-seryl-tRNASec:L-selenocysteinyl-tRNA synthase: SEPSECS (127016015).
